A KEGG organism pathway
Organism: Vreelandella titanicae (Prokaryotes > Bacteria > other Gammaproteobacteria > Vreelandella)
Genes are placed on KEGG's reference pathway by orthology. The organism may not use every step.
Only part of this genome's gene assignments is listed here.

## Reactions
Malonyl-CoA + Acyl-carrier protein => Malonyl-[acyl-carrier protein]. Malonyl-CoA + Acyl-carrier protein <=> CoA + Malonyl-[acyl-carrier protein] (R01626, EC 2.3.1.39). Catalysed by [acyl-carrier-protein] S-malonyltransferase: fabD (HZS52_18985).
Apo-[acyl-carrier protein] => Acyl-carrier protein. CoA + Apo-[acyl-carrier protein] <=> Adenosine 3',5'-bisphosphate + Acyl-carrier protein (R01625, EC 2.7.8.7). Catalysed by holo-[acyl-carrier protein] synthase: HZS52_18755.

Name of this pathway: Mycolic acid biosynthesis - Vreelandella titanicae
KEGG pathway htt00074
Class: Metabolism > Lipid metabolism
